Pentose phosphate pathway in Bacillus massiliglaciei
Subsystem of 1816693.3 (emmamglass/ProbioticsAndWomensHealth), a genome-scale metabolic model of Bacillus massiliglaciei. It holds 24 reactions and 44 genes.
The model file names no subsystems; reactions are grouped by the subsystem or pathway that their identifiers have in BiGG, VMH, KEGG or MetaCyc, so a group may be only a fragment of its pathway.
Gene identifiers with a prefix, such as bsj:UP17_15910, appear to be sequence matches in KEGG and can belong to other species.

1. 6-phosphoglucose dehydrogenase, EC 1.1.1.49
   beta-D-Glucose 6-phosphate + NADP <=> 6-phospho-D-glucono-1-5-lactone + NADPH + H+  (cytosol)
   Genes: bsj:UP17_15910 or bkw:BkAM31D_07275

2. 6-Phosphogluconolactonase, EC 3.1.1.31
   H2O + 6-phospho-D-glucono-1-5-lactone <=> H+ + 6-Phospho-D-gluconate  (cytosol)
   Genes: bsj:UP17_13130

3. Phosphogluconate Dehydrogenase (Decarboxylating), EC 1.1.1.351, 1.1.1.44
   6-Phospho-D-gluconate + NADP <=> NADPH + CO2 + D-Ribulose5-phosphate  (cytosol)
   Genes: mkr:MKOR_00050 or bmq:BMQ_0752 or pbut:DTO10_02840 or bkw:BkAM31D_07280 or bcir:C2I06_00870 or snu:SPNA45_01674

4. 5-phosphoribose isomerase, EC 5.3.1.6
   ribose-5-phosphate <=> D-Ribulose5-phosphate  (cytosol)
   Genes: pbut:DTO10_10730 or bkw:BkAM31D_22935 or tte:TTE0146 or pcay:FRD00_24375

5. Erythrose-4-Phosphate Epimerase, EC 5.1.3.1
   D-Ribulose5-phosphate <=> D-Xylulose5-phosphate  (cytosol)
   Genes: cml:BN424_1535 or pasa:BAOM_1610

6. Transketolase, EC 2.2.1.1
   D-Xylulose5-phosphate + alpha-D-Ribose 5-phosphate <=> Glyceraldehyde3-phosphate + Sedoheptulose7-phosphate  (cytosol)
   Genes: pasa:BAOM_1888

7. 2-Deoxy-D-Ribose-5-Phosphate Acetaldehyde-Lyase (D-Glyceraldehyde-3-Phosphate-Forming), EC 4.1.2.4
   deoxyribose-5-phosphate <=> Acetaldehyde + Glyceraldehyde3-phosphate  (cytosol)
   Genes: bmur:ABE28_015485

8. 2-Dehydro-3-Deoxy-D-Gluconate-6-Phosphate D-Glyceraldehyde-3-Phosphate-Lyase, EC 4.1.2.-, 4.1.2.14
   2-Keto-3-deoxy-6-phosphogluconate <=> Pyruvate + Glyceraldehyde3-phosphate  (cytosol)
   Genes: bmq:BMQ_3633 or pbut:DTO10_00760 or bcl:ABC1414

9. Transaldolase, EC 2.2.1.2
   Sedoheptulose7-phosphate + Glyceraldehyde3-phosphate <=> D-fructose-6-phosphate + D-Erythrose4-phosphate  (cytosol)
   Genes: pasa:BAOM_4888

10. D-Fructose 6-phosphate:D-glyceraldehyde-3-phosphate glycolaldehyde transferase, EC 2.2.1.1
   D-Xylulose5-phosphate + D-Erythrose4-phosphate <=> Glyceraldehyde3-phosphate + 6-O-phosphonato-beta-D-fructofuranose  (cytosol)
   Genes: pasa:BAOM_1888

11. D-Arabino-Hex-3-Ulose-6-Phosphate Isomerase, EC 5.3.1.27
   D-arabino-6-Phospho-hex-3-ulose <=> 6-O-phosphonato-beta-D-fructofuranose  (cytosol)
   Genes: bsm:BSM4216_0640 or bkw:BkAM31D_07115

12. D-Arabino-Hex-3-Ulose-6-Phosphate Formaldehyde-Lyase (D-Ribulose-5-Phosphate-Forming), EC 4.1.2.43
   Formaldehyde + D-Ribulose5-phosphate <=> D-arabino-6-Phospho-hex-3-ulose  (cytosol)
   Genes: bkw:BkAM31D_07120 or bif:N288_21395

13. Gluconokinase, EC 2.7.1.12
   GLCN + ATP <=> ADP + H+ + 6-Phospho-D-gluconate  (cytosol)
   Genes: btk:BT9727_2057 or pstt:CH92_12255 or bsm:BSM4216_3801 or bif:N288_06165

14. beta-D-Glucose:NADP+ 1-oxoreductase, EC 1.1.1.119, 1.1.1.47
   NADP + beta-D-Glucose <=> Gluconolactone + NADPH + H+  (cytosol)
   Genes: bmur:ABE28_003035

15. beta-D-Glucose:NAD+ 1-oxoreductase, EC 1.1.1.118, 1.1.1.47
   NAD + beta-D-Glucose <=> NADH + H+ + Gluconolactone  (cytosol)
   Genes: bmur:ABE28_003035

16. D-glucose:ubiquinone oxidoreductase, EC 1.1.5.2
   Q + ALPHA-D-GLUCOSE <=> Gluconolactone + QH2  (cytosol)
   Genes: marb:CJ263_04685

17. Phosphoglucomutase, EC 5.4.2.2, 5.4.2.7
   Ribose 1-phosphate <=> alpha-D-Ribose 5-phosphate  (cytosol)
   Genes: bmur:ABE28_020215 or sll:SLITO_v1c08020 or bsj:UP17_15770

18. ATP:(R)-glycerate 2-phosphotransferase, EC 2.7.1.-, 2.7.1.165, 2.7.1.31
   ATP + Glycerate <=> ADP + H+ + 2-Phospho-D-glycerate  (cytosol)
   Genes: hmn:HM131_18345 or caer:CSV91_07250

19. Ribokinase, EC 2.7.1.15
   D-Ribose + ATP <=> ADP + H+ + ribose-5-phosphate  (cytosol)
   Genes: sera:Ser39006_001455 or sera:Ser39006_000710 or gst:HW35_04860 or mbj:KQ51_01759

20. 5-phosphoribose pyrophosphorylase, EC 2.7.6.1
   ATP + ribose-5-phosphate <=> AMP + H+ + PRPP  (cytosol)
   Genes: pho:PH1923 or pasa:BAOM_0055

21. D-Gluconate:Nadp+ 2-Oxidoreductase, EC 1.1.1.215
   NADP + GLCN <=> 2-Dehydro-D-gluconate + NADPH + H+  (cytosol)
   Genes: pbut:DTO10_21965

22. ATP:2-dehydro-3-deoxy-D-gluconate 6-phosphotransferase, EC 2.7.1.45
   ATP + 2-keto-3-deoxygluconate <=> 2-Dehydro-3-deoxy-D-galactonate 6-phosphate + ADP + H+  (cytosol)
   Genes: pbut:DTO10_00765

23. 2-Deoxy-D-ribose 1-phosphate 1,5-phosphomutase, EC 5.4.2.7
   deoxyribose-1-phosphate <=> deoxyribose-5-phosphate  (cytosol)
   Genes: bsj:UP17_15770

24. Deoxyribokinase, EC 2.7.1.15
   ADP + H+ + deoxyribose-5-phosphate <=> Thyminose + ATP  (cytosol)
   Genes: sera:Ser39006_001455 or sera:Ser39006_000710 or gst:HW35_04860 or mbj:KQ51_01759

Genes: mkr:MKOR_00050, bmq:BMQ_0752, pbut:DTO10_02840, bkw:BkAM31D_07280, bcir:C2I06_00870, snu:SPNA45_01674, bsj:UP17_15910, bkw:BkAM31D_07275, pbut:DTO10_10730, bkw:BkAM31D_22935, tte:TTE0146, pcay:FRD00_24375, bmur:ABE28_003035, bmur:ABE28_020215, sll:SLITO_v1c08020, bsj:UP17_15770, bmur:ABE28_015485, bmq:BMQ_3633, pbut:DTO10_00760, bcl:ABC1414, btk:BT9727_2057, pstt:CH92_12255, bsm:BSM4216_3801, bif:N288_06165, hmn:HM131_18345, caer:CSV91_07250, cml:BN424_1535, pasa:BAOM_1610, sera:Ser39006_001455, sera:Ser39006_000710, gst:HW35_04860, mbj:KQ51_01759, pho:PH1923, pasa:BAOM_0055, pbut:DTO10_21965, pbut:DTO10_00765, marb:CJ263_04685, bsm:BSM4216_0640, bkw:BkAM31D_07115, pasa:BAOM_4888, pasa:BAOM_1888, bsj:UP17_13130, bkw:BkAM31D_07120, bif:N288_21395